Organism: Hordeum vulgare
Source: MapMan bin assignment (PLAZA 5.0)

Genes assigned to this bin (11):
Horvu_MOREX_3H01G392400, Horvu_MOREX_6H01G038700, Horvu_MOREX_6H01G038800, Horvu_MOREX_6H01G038900, Horvu_MOREX_6H01G039000, Horvu_MOREX_6H01G039900, Horvu_MOREX_6H01G040500, Horvu_MOREX_6H01G040600, Horvu_MOREX_6H01G040700, Horvu_MOREX_6H01G040800, Horvu_MOREX_7H01G591500

MapMan bin: Solute transport > carrier-mediated transport > MFS superfamily > nitrate transporter (NRT2)
Identifier: 24.2.2.10
Parent bin: Solute transport > carrier-mediated transport > MFS superfamily
